Organism: Bifidobacterium ramosum. Proteins placed by automatic annotation (unreviewed entries).

Sub-pathway: acetyl-CoA from acetate
Step 1 of 2: acetate kinase (EC 2.7.2.1). Genes: ackA (DSM100688_1543, A0A6L4WZA2)
  acetate + ATP = acetyl phosphate + ADP [RHEA:11352]

Pathway: acetyl-CoA biosynthesis (metabolic intermediate biosynthesis) in Bifidobacterium ramosum.
